Pyrimidine metabolism in Flavobacterium frigidarium
Subsystem of Flavobacterium_frigidarium_S26_bc22__testmultiplegenomes.RAST.fbamodel (TheMEMOLab/SalmonMicrobialGenomeAtlas_SMGA), a genome-scale metabolic model of Flavobacterium frigidarium. It holds 54 reactions and 32 genes.
The model file names no subsystems; reactions are grouped by the subsystem or pathway that their identifiers have in BiGG, VMH, KEGG or MetaCyc, so a group may be only a fragment of its pathway.

- ATP + CMP + H+ <-> ADP + CDP in the cytosol_0. ATP:CMP phosphotransferase (EC 2.7.4.14, 2.7.4.25), encoded by Flavobacterium_frigidarium_S26_bc22__testmultiplegenomes.RAST.CDS.3204.
- CDP + trdrd -> H2O + dCDP + trdox in the cytosol_0. 2'-Deoxycytidine diphosphate:oxidized-thioredoxin 2'-oxidoreductase (EC 1.17.4.1), encoded by Flavobacterium_frigidarium_S26_bc22__testmultiplegenomes.RAST.CDS.2037 or Flavobacterium_frigidarium_S26_bc22__testmultiplegenomes.RAST.CDS.2038.
- ATP + dCDP <-> ADP + dCTP in the cytosol_0. ATP dCDP phosphotransferase (EC 2.7.4.6), encoded by Flavobacterium_frigidarium_S26_bc22__testmultiplegenomes.RAST.CDS.768.
- dCTP + Cytidine <-> CMP + H+ + dCDP in the cytosol_0. dCTP:cytidine 5'-phosphotransferase (EC 2.7.1.48), encoded by Flavobacterium_frigidarium_S26_bc22__testmultiplegenomes.RAST.CDS.2426.
- ATP + H+ + dCMP <-> ADP + dCDP in the cytosol_0. ATP dCMP phosphotransferase (EC 2.7.4.14, 2.7.4.25), encoded by Flavobacterium_frigidarium_S26_bc22__testmultiplegenomes.RAST.CDS.3204.
- Uridine + dCTP <-> H+ + UMP + dCDP in the cytosol_0. dCTP:uridine 5'-phosphotransferase (EC 2.7.1.48), encoded by Flavobacterium_frigidarium_S26_bc22__testmultiplegenomes.RAST.CDS.2426.
- dATP + Uridine <-> H+ + UMP + dADP in the cytosol_0. dATP:uridine 5'-phosphotransferase (EC 2.7.1.48), encoded by Flavobacterium_frigidarium_S26_bc22__testmultiplegenomes.RAST.CDS.2426.
- H2O + UMP -> Phosphate + Uridine in the cytosol_0. Uridine 5'-monophosphate phosphohydrolase (EC 3.1.3.5), encoded by Flavobacterium_frigidarium_S26_bc22__testmultiplegenomes.RAST.CDS.1429 or (Flavobacterium_frigidarium_S26_bc22__testmultiplegenomes.RAST.CDS.2860 or Flavobacterium_frigidarium_S26_bc22__testmultiplegenomes.RAST.CDS.2859) or Flavobacterium_frigidarium_S26_bc22__testmultiplegenomes.RAST.CDS.1272.
- Uridine + TTP -> H+ + UMP + dTDP in the cytosol_0. dTTP:uridine 5'-phosphotransferase (EC 2.7.1.48), encoded by Flavobacterium_frigidarium_S26_bc22__testmultiplegenomes.RAST.CDS.2426.
- dGTP + Uridine <-> H+ + UMP + dGDP in the cytosol_0. dGTP:uridine 5'-phosphotransferase (EC 2.7.1.48), encoded by Flavobacterium_frigidarium_S26_bc22__testmultiplegenomes.RAST.CDS.2426.
- ATP + H+ + UMP <-> ADP + UDP in the cytosol_0. ATP UMP phosphotransferase (EC 2.7.4.14, 2.7.4.22, 2.7.4.4), encoded by Flavobacterium_frigidarium_S26_bc22__testmultiplegenomes.RAST.CDS.1978.
- Uridine + dUTP <-> H+ + UMP + dUDP in the cytosol_0. dUTP:uridine 5'-phosphotransferase (EC 2.7.1.48), encoded by Flavobacterium_frigidarium_S26_bc22__testmultiplegenomes.RAST.CDS.2426.
- ITP + Uridine <-> H+ + IDP + UMP in the cytosol_0. ITP:uridine 5'-phosphotransferase (EC 2.7.1.48), encoded by Flavobacterium_frigidarium_S26_bc22__testmultiplegenomes.RAST.CDS.2426.
- ITP + Cytidine <-> CMP + H+ + IDP in the cytosol_0. ITP:cytidine 5'-phosphotransferase (EC 2.7.1.48), encoded by Flavobacterium_frigidarium_S26_bc22__testmultiplegenomes.RAST.CDS.2426.
- dUTP + Cytidine <-> CMP + H+ + dUDP in the cytosol_0. dUTP:cytidine 5'-phosphotransferase (EC 2.7.1.48), encoded by Flavobacterium_frigidarium_S26_bc22__testmultiplegenomes.RAST.CDS.2426.
- ATP + dUDP <-> ADP + dUTP in the cytosol_0. ATP dUDP phosphotransferase (EC 2.7.4.6), encoded by Flavobacterium_frigidarium_S26_bc22__testmultiplegenomes.RAST.CDS.768.
- H2O + dUTP -> PPi + 2 H+ + dUMP in the cytosol_0. dUTP nucleotidohydrolase (EC 3.6.1.19, 3.6.1.23), encoded by Flavobacterium_frigidarium_S26_bc22__testmultiplegenomes.RAST.CDS.1727.
- H2O + dUMP -> Phosphate + Deoxyuridine in the cytosol_0. 2 Deoxyuridine 5 monophosphate phosphohydrolase (EC 3.1.3.5), encoded by Flavobacterium_frigidarium_S26_bc22__testmultiplegenomes.RAST.CDS.1272 or Flavobacterium_frigidarium_S26_bc22__testmultiplegenomes.RAST.CDS.1272 or (Flavobacterium_frigidarium_S26_bc22__testmultiplegenomes.RAST.CDS.2859 or Flavobacterium_frigidarium_S26_bc22__testmultiplegenomes.RAST.CDS.2860) or Flavobacterium_frigidarium_S26_bc22__testmultiplegenomes.RAST.CDS.1429.
- ATP + Deoxyuridine -> ADP + H+ + dUMP in the cytosol_0. ATP:deoxyuridine 5'-phosphotransferase (EC 2.7.1.21), encoded by Flavobacterium_frigidarium_S26_bc22__testmultiplegenomes.RAST.CDS.1965.
- 5-10-Methylenetetrahydrofolate + dUMP -> dTMP + Dihydrofolate in the cytosol_0. 5,10-Methylenetetrahydrofolate:dUMP C-methyltransferase (EC 2.1.1.45), encoded by Flavobacterium_frigidarium_S26_bc22__testmultiplegenomes.RAST.CDS.1250.
- H2O + dTMP -> Phosphate + Thymidine in the cytosol_0. Thymidylate 5'-phosphohydrolase (EC 3.1.3.35, 3.1.3.5), encoded by Flavobacterium_frigidarium_S26_bc22__testmultiplegenomes.RAST.CDS.1429 or (Flavobacterium_frigidarium_S26_bc22__testmultiplegenomes.RAST.CDS.2860 or Flavobacterium_frigidarium_S26_bc22__testmultiplegenomes.RAST.CDS.2859) or Flavobacterium_frigidarium_S26_bc22__testmultiplegenomes.RAST.CDS.1272.
- ATP + Thymidine -> ADP + H+ + dTMP in the cytosol_0. ATP:thymidine 5'-phosphotransferase (EC 2.7.1.21), encoded by Flavobacterium_frigidarium_S26_bc22__testmultiplegenomes.RAST.CDS.1965.
- H+ + dTMP + ATP -> ADP + dTDP in the cytosol_0. ATP:dTMP phosphotransferase (EC 2.7.4.12, 2.7.4.13, 2.7.4.9), encoded by unknown gene.
- ATP + dTDP <-> ADP + TTP in the cytosol_0. ATP dTDP phosphotransferase (EC 2.7.4.6), encoded by Flavobacterium_frigidarium_S26_bc22__testmultiplegenomes.RAST.CDS.768.
- TTP + Cytidine -> CMP + H+ + dTDP in the cytosol_0. dTTP:cytidine 5'-phosphotransferase (EC 2.7.1.48), encoded by Flavobacterium_frigidarium_S26_bc22__testmultiplegenomes.RAST.CDS.2426.
- Phosphate + Deoxyuridine <-> Uracil + deoxyribose-1-phosphate in the cytosol_0. deoxyuridine:orthophosphate 2-deoxy-D-ribosyltransferase (EC 2.4.2.1, 2.4.2.23, 2.4.2.3), encoded by Flavobacterium_frigidarium_S26_bc22__testmultiplegenomes.RAST.CDS.3274 or Flavobacterium_frigidarium_S26_bc22__testmultiplegenomes.RAST.CDS.983.
- Uracil + PRPP -> PPi + H+ + UMP in the cytosol_0. UMP diphosphate phospho alpha D ribosyltransferase (EC 2.4.2.9), encoded by Flavobacterium_frigidarium_S26_bc22__testmultiplegenomes.RAST.CDS.3187 and Flavobacterium_frigidarium_S26_bc22__testmultiplegenomes.RAST.CDS.1704.
- dGTP + Cytidine <-> CMP + H+ + dGDP in the cytosol_0. dGTP:cytidine 5'-phosphotransferase (EC 2.7.1.48), encoded by Flavobacterium_frigidarium_S26_bc22__testmultiplegenomes.RAST.CDS.2426.
- UTP + Uridine -> UDP + H+ + UMP in the cytosol_0. UTP:uridine 5'-phosphotransferase (EC 2.7.1.48), encoded by Flavobacterium_frigidarium_S26_bc22__testmultiplegenomes.RAST.CDS.2426.
- GTP + Uridine -> GDP + H+ + UMP in the cytosol_0. GTP:uridine 5'-phosphotransferase (EC 2.7.1.48), encoded by Flavobacterium_frigidarium_S26_bc22__testmultiplegenomes.RAST.CDS.2426.
- ATP + Uridine -> ADP + H+ + UMP in the cytosol_0. ATP:uridine 5'-phosphotransferase (EC 2.7.1.48), encoded by Flavobacterium_frigidarium_S26_bc22__testmultiplegenomes.RAST.CDS.2426.
- dATP + Cytidine <-> CMP + H+ + dADP in the cytosol_0. dATP:cytidine 5'-phosphotransferase (EC 2.7.1.48), encoded by Flavobacterium_frigidarium_S26_bc22__testmultiplegenomes.RAST.CDS.2426.
- NADPH + H+ + trdox <-> NADP + trdrd in the cytosol_0. NADPH oxidized thioredoxin oxidoreductase (EC 1.6.4.5, 1.8.1.9), encoded by Flavobacterium_frigidarium_S26_bc22__testmultiplegenomes.RAST.CDS.2786 or Flavobacterium_frigidarium_S26_bc22__testmultiplegenomes.RAST.CDS.1224 or Flavobacterium_frigidarium_S26_bc22__testmultiplegenomes.RAST.CDS.2021 or Flavobacterium_frigidarium_S26_bc22__testmultiplegenomes.RAST.CDS.957.
- UDP + trdrd -> H2O + dUDP + trdox in the cytosol_0. 2 Deoxyuridine 5 diphosphate oxidized thioredoxin 2 oxidoreductase (EC 1.17.4.1), encoded by Flavobacterium_frigidarium_S26_bc22__testmultiplegenomes.RAST.CDS.2037 or Flavobacterium_frigidarium_S26_bc22__testmultiplegenomes.RAST.CDS.2038.
- ATP + CDP <-> ADP + CTP in the cytosol_0. ATP CDP phosphotransferase (EC 2.7.4.6), encoded by Flavobacterium_frigidarium_S26_bc22__testmultiplegenomes.RAST.CDS.768.
- H2O + CTP -> PPi + CMP + 2 H+ in the cytosol_0. CTP diphosphohydrolase diphosphate forming (EC 3.6.1.-, 3.6.1.65, 3.6.1.8), encoded by Flavobacterium_frigidarium_S26_bc22__testmultiplegenomes.RAST.CDS.2744.
- ATP + 2'-Deoxy-5-hydroxymethylcytidine-5'-diphosphate -> ADP + 2'-Deoxy-5-hydroxymethylcytidine-5'-triphosphate in the cytosol_0. ATP 2 deoxy 5 hydroxymethylcytidine 5 diphosphate phosphotransferase (EC 2.7.4.6), encoded by Flavobacterium_frigidarium_S26_bc22__testmultiplegenomes.RAST.CDS.768.
- H2O + dCMP -> Phosphate + Deoxycytidine in the cytosol_0. 2'-Deoxycytidine 5'-monophosphate phosphohydrolase (EC 3.1.3.-, 3.1.3.5), encoded by Flavobacterium_frigidarium_S26_bc22__testmultiplegenomes.RAST.CDS.1272 or (Flavobacterium_frigidarium_S26_bc22__testmultiplegenomes.RAST.CDS.2860 or Flavobacterium_frigidarium_S26_bc22__testmultiplegenomes.RAST.CDS.2859) or Flavobacterium_frigidarium_S26_bc22__testmultiplegenomes.RAST.CDS.1429.
- H2O + H+ + Deoxycytidine -> NH3 + Deoxyuridine in the cytosol_0. Deoxycytidine aminohydrolase (EC 3.5.4.14, 3.5.4.5), encoded by Flavobacterium_frigidarium_S26_bc22__testmultiplegenomes.RAST.CDS.1178.
- H2O + H+ + dCMP -> NH3 + dUMP in the cytosol_0. dCMP aminohydrolase (EC 3.5.4.12), encoded by Flavobacterium_frigidarium_S26_bc22__testmultiplegenomes.RAST.CDS.2031.
- PRPP + Orotate -> PPi + H+ + Orotidylic acid in the cytosol_0. Orotidine 5 phosphate diphosphate phospho alpha D ribosyl transferase (EC 2.4.2.10), encoded by Flavobacterium_frigidarium_S26_bc22__testmultiplegenomes.RAST.CDS.2774.
- H+ + Orotidylic acid -> CO2 + UMP in the cytosol_0. orotidine 5 phosphate carboxy lyase UMP forming (EC 4.1.1.23), encoded by Flavobacterium_frigidarium_S26_bc22__testmultiplegenomes.RAST.CDS.816.
- H2O + S-Dihydroorotate <-> H+ + N-Carbamoyl-L-aspartate in the cytosol_0. (S)-Dihydroorotate amidohydrolase (EC 3.5.2.3), encoded by Flavobacterium_frigidarium_S26_bc22__testmultiplegenomes.RAST.CDS.1991 or Flavobacterium_frigidarium_S26_bc22__testmultiplegenomes.RAST.CDS.2685.
- H2O + CMP -> Phosphate + Cytidine in the cytosol_0. Cytidine-5'-monophosphate phosphohydrolase (EC 3.1.3.5, 3.1.3.91), encoded by Flavobacterium_frigidarium_S26_bc22__testmultiplegenomes.RAST.CDS.1429 or (Flavobacterium_frigidarium_S26_bc22__testmultiplegenomes.RAST.CDS.2859 or Flavobacterium_frigidarium_S26_bc22__testmultiplegenomes.RAST.CDS.2860) or Flavobacterium_frigidarium_S26_bc22__testmultiplegenomes.RAST.CDS.1272.
- GTP + Cytidine -> GDP + CMP + H+ in the cytosol_0. GTP:cytidine 5'-phosphotransferase (EC 2.7.1.-, 2.7.1.48), encoded by Flavobacterium_frigidarium_S26_bc22__testmultiplegenomes.RAST.CDS.2426.
- ATP + Cytidine -> ADP + CMP + H+ in the cytosol_0. ATP:cytidine 5'-phosphotransferase (EC 2.7.1.-, 2.7.1.213, 2.7.1.48), encoded by Flavobacterium_frigidarium_S26_bc22__testmultiplegenomes.RAST.CDS.2426.
- UTP + Cytidine -> UDP + CMP + H+ in the cytosol_0. UTP:cytidine 5'-phosphotransferase (EC 2.7.1.48), encoded by Flavobacterium_frigidarium_S26_bc22__testmultiplegenomes.RAST.CDS.2426.
- H2O + H+ + Cytidine -> NH3 + Uridine in the cytosol_0. Cytidine aminohydrolase (EC 3.5.4.5), encoded by Flavobacterium_frigidarium_S26_bc22__testmultiplegenomes.RAST.CDS.1178.
- H2O + 2 ATP + L-Glutamine + H2CO3 -> 2 ADP + Phosphate + L-Glutamate + 2 H+ + Carbamoylphosphate in the cytosol_0. hydrogen carbonate L glutamine amido ligase ADP forming carbamate phosphorylating (EC 6.3.5.5), encoded by Flavobacterium_frigidarium_S26_bc22__testmultiplegenomes.RAST.CDS.909 and Flavobacterium_frigidarium_S26_bc22__testmultiplegenomes.RAST.CDS.1095.
- L-Aspartate + Carbamoylphosphate -> Phosphate + H+ + N-Carbamoyl-L-aspartate in the cytosol_0. Carbamoyl-phosphate:L-aspartate carbamoyltransferase (EC 2.1.3.2), encoded by Flavobacterium_frigidarium_S26_bc22__testmultiplegenomes.RAST.CDS.3188.
- ATP + UDP <-> ADP + UTP in the cytosol_0. ATP UDP phosphotransferase (EC 2.7.4.6), encoded by Flavobacterium_frigidarium_S26_bc22__testmultiplegenomes.RAST.CDS.768.
- H2O + UTP -> PPi + 2 H+ + UMP in the cytosol_0. Uridine triphosphate pyrophosphohydrolase (EC 3.6.1.19, 3.6.1.8), encoded by Flavobacterium_frigidarium_S26_bc22__testmultiplegenomes.RAST.CDS.2744.
- H2O + ATP + L-Glutamine + UTP -> ADP + Phosphate + L-Glutamate + CTP + 2 H+ in the cytosol_0. UTP L glutamine amido ligase ADP forming (EC 6.3.4.2), encoded by Flavobacterium_frigidarium_S26_bc22__testmultiplegenomes.RAST.CDS.774.
- ATP + NH3 + UTP -> ADP + Phosphate + CTP + 2 H+ in the cytosol_0. UTP:ammonia ligase(ADP-forming) (EC 6.3.4.2), encoded by Flavobacterium_frigidarium_S26_bc22__testmultiplegenomes.RAST.CDS.774.

Genes: Flavobacterium_frigidarium_S26_bc22__testmultiplegenomes.RAST.CDS.3204, Flavobacterium_frigidarium_S26_bc22__testmultiplegenomes.RAST.CDS.768, Flavobacterium_frigidarium_S26_bc22__testmultiplegenomes.RAST.CDS.2426, Flavobacterium_frigidarium_S26_bc22__testmultiplegenomes.RAST.CDS.1272, Flavobacterium_frigidarium_S26_bc22__testmultiplegenomes.RAST.CDS.2860, Flavobacterium_frigidarium_S26_bc22__testmultiplegenomes.RAST.CDS.2859, Flavobacterium_frigidarium_S26_bc22__testmultiplegenomes.RAST.CDS.1429, Flavobacterium_frigidarium_S26_bc22__testmultiplegenomes.RAST.CDS.816, Flavobacterium_frigidarium_S26_bc22__testmultiplegenomes.RAST.CDS.2031, Flavobacterium_frigidarium_S26_bc22__testmultiplegenomes.RAST.CDS.2774, Flavobacterium_frigidarium_S26_bc22__testmultiplegenomes.RAST.CDS.1991, Flavobacterium_frigidarium_S26_bc22__testmultiplegenomes.RAST.CDS.2685, Flavobacterium_frigidarium_S26_bc22__testmultiplegenomes.RAST.CDS.2744, Flavobacterium_frigidarium_S26_bc22__testmultiplegenomes.RAST.CDS.1965, Flavobacterium_frigidarium_S26_bc22__testmultiplegenomes.RAST.CDS.3187, Flavobacterium_frigidarium_S26_bc22__testmultiplegenomes.RAST.CDS.1704, Flavobacterium_frigidarium_S26_bc22__testmultiplegenomes.RAST.CDS.774, Flavobacterium_frigidarium_S26_bc22__testmultiplegenomes.RAST.CDS.3188, Flavobacterium_frigidarium_S26_bc22__testmultiplegenomes.RAST.CDS.909, Flavobacterium_frigidarium_S26_bc22__testmultiplegenomes.RAST.CDS.1095, Flavobacterium_frigidarium_S26_bc22__testmultiplegenomes.RAST.CDS.1178, Flavobacterium_frigidarium_S26_bc22__testmultiplegenomes.RAST.CDS.2037, Flavobacterium_frigidarium_S26_bc22__testmultiplegenomes.RAST.CDS.2038, Flavobacterium_frigidarium_S26_bc22__testmultiplegenomes.RAST.CDS.1978, Flavobacterium_frigidarium_S26_bc22__testmultiplegenomes.RAST.CDS.3274, Flavobacterium_frigidarium_S26_bc22__testmultiplegenomes.RAST.CDS.983, Flavobacterium_frigidarium_S26_bc22__testmultiplegenomes.RAST.CDS.1727, Flavobacterium_frigidarium_S26_bc22__testmultiplegenomes.RAST.CDS.2786, Flavobacterium_frigidarium_S26_bc22__testmultiplegenomes.RAST.CDS.1224, Flavobacterium_frigidarium_S26_bc22__testmultiplegenomes.RAST.CDS.2021, Flavobacterium_frigidarium_S26_bc22__testmultiplegenomes.RAST.CDS.957, Flavobacterium_frigidarium_S26_bc22__testmultiplegenomes.RAST.CDS.1250